One subsystem of 9823 (GEMsforTrophicLevels), a genome-scale metabolic model of Sus scrofa: 49 reactions and 19 genes (part 1 of 2).

reaction | equation | compartment | EC | gene rule | PMID
HMR_0010 | 1-acylglycerol-VLDL pool + H2O -> glycerol + fatty acid-VLDL pool | cytosol | 3.1.1.23 | ABHD6 or MGLL or ABHD12 | -
HMR_0011 | 0.5 fatty acid-chylomicron pool + 0.5 fatty acid-VLDL pool -> fatty acid-uptake pool | extracellular | - | - | -
HMR_0012 | fatty acid-uptake pool -> 0.0001 (10Z)-heptadecenoic acid + 0.0001 (11Z,14Z)-eicosadienoic acid + 0.0001 (11Z,14Z,17Z)-eicosatrienoic acid + 0.0001 (13Z)-eicosenoic acid + 0.0001 (13Z)-octadecenoic acid + 0.0001 (13Z,16Z)-docosadienoic acid + 0.0001 (4Z,7Z,10Z,13Z,16Z)-DPA + 0.0001 (6Z,9Z)-octadecadienoic acid + 0.0001 (6Z,9Z,12Z,15Z,18Z)-TPA + 0.0001 (6Z,9Z,12Z,15Z,18Z,21Z)-THA + 0.0001 (7Z)-octadecenoic acid + 0.0001 (7Z)-tetradecenoic acid + 0.0001 (9E)-tetradecenoic acid + 0.0001 (9Z,12Z,15Z,18Z)-TTA + 0.0001 (9Z,12Z,15Z,18Z,21Z)-TPA + 0.0001 10,13,16,19-docosatetraenoic acid + 0.0001 10,13,16-docosatriynoic acid + 0.0001 12,15,18,21-tetracosatetraenoic acid + 0.0001 13,16,19-docosatrienoic acid + 0.0001 7-palmitoleic acid + 0.0001 8,11-eicosadienoic acid + 0.0001 9-eicosenoic acid + 0.0001 9-heptadecylenic acid + 0.0001 adrenic acid + 0.0082 arachidonate + 0.0001 behenic acid + 0.0001 cerotic acid + 0.0001 cis-cetoleic acid + 0.0001 cis-erucic acid + 0.0001 cis-gondoic acid + 0.0001 cis-vaccenic acid + 0.0041 DHA + 0.002 dihomo-gamma-linolenate + 0.0001 DPA + 0.0001 eicosanoate + 0.0001 elaidate + 0.001 EPA + 0.0001 gamma-linolenate + 0.0001 henicosanoic acid + 0.0001 lauric acid + 0.0001 lignocerate + 0.1535 linoleate + 0.0092 linolenate + 0.0001 margaric acid + 0.0001 mead acid + 0.0338 myristic acid + 0.0001 nervonic acid + 0.0001 nonadecylic acid + 0.3837 oleate + 0.0001 omega-3-arachidonic acid + 0.3015 palmitate + 0.0522 palmitolate + 0.0001 pentadecylic acid + 0.0001 physeteric acid + 0.046 stearate + 0.0001 stearidonic acid + 0.0001 tricosanoic acid + 0.0001 tridecylic acid + 0.0001 ximenic acid | extracellular | - | - | -
HMR_0013 | HDL -> 20 cholesterol + 160 cholesterol-ester pool + HDL remnant | extracellular | 3.1.1.34 | LPL | -
HMR_0014 | LDL -> 680 cholesterol + 1515 cholesterol-ester pool + LDL remnant | extracellular | 3.1.1.34 | LPL | -
HMR_0477 | 2 bile-PC pool + PC-LD pool + PE-LD pool -> phospholipids extracellular pool | extracellular | - | - | -
HMR_0685 | fatty acid-LD-TG1 pool (liver tissue) -> 0.0001 (10Z)-heptadecenoic acid + 0.0001 (11Z,14Z)-eicosadienoic acid + 0.0001 (11Z,14Z,17Z)-eicosatrienoic acid + 0.0001 (13Z)-eicosenoic acid + 0.0001 (13Z)-octadecenoic acid + 0.0001 (13Z,16Z)-docosadienoic acid + 0.0001 (4Z,7Z,10Z,13Z,16Z)-DPA + 0.0001 (6Z,9Z)-octadecadienoic acid + 0.0001 (6Z,9Z,12Z,15Z,18Z)-TPA + 0.0001 (6Z,9Z,12Z,15Z,18Z,21Z)-THA + 0.0001 (7Z)-octadecenoic acid + 0.0001 (7Z)-tetradecenoic acid + 0.0001 (9E)-tetradecenoic acid + 0.0001 (9Z,12Z,15Z,18Z)-TTA + 0.0001 (9Z,12Z,15Z,18Z,21Z)-TPA + 0.0001 10,13,16,19-docosatetraenoic acid + 0.0001 10,13,16-docosatriynoic acid + 0.0001 12,15,18,21-tetracosatetraenoic acid + 0.0001 13,16,19-docosatrienoic acid + 0.0001 7-palmitoleic acid + 0.0001 8,11-eicosadienoic acid + 0.0001 9-eicosenoic acid + 0.0001 9-heptadecylenic acid + 0.0001 adrenic acid + 0.0024 arachidonate + 0.0001 behenic acid + 0.0001 cerotic acid + 0.0001 cis-cetoleic acid + 0.0001 cis-erucic acid + 0.0001 cis-gondoic acid + 0.0208 cis-vaccenic acid + 0.0005 DHA + 0.0013 dihomo-gamma-linolenate + 0.0017 DPA + 0.0001 eicosanoate + 0.0001 elaidate + 0.0013 EPA + 0.0048 gamma-linolenate + 0.0001 henicosanoic acid + 0.0001 lauric acid + 0.0001 lignocerate + 0.0741 linoleate + 0.0037 linolenate + 0.0001 margaric acid + 0.0001 mead acid + 0.0096 myristic acid + 0.0001 nervonic acid + 0.0001 nonadecylic acid + 0.122 oleate + 0.0001 omega-3-arachidonic acid + 0.64 palmitate + 0.0286 palmitolate + 0.0001 pentadecylic acid + 0.0001 physeteric acid + 0.082 stearate + 0.0028 stearidonic acid + 0.0001 tricosanoic acid + 0.0001 tridecylic acid + 0.0001 ximenic acid | cytosol | - | - | 16137923
HMR_0688 | fatty acid-LD-PC pool (liver tissue) <-> 0.0005 (10Z)-heptadecenoic acid + 0.0005 (11Z,14Z)-eicosadienoic acid + 0.0005 (11Z,14Z,17Z)-eicosatrienoic acid + 0.0005 (13Z)-eicosenoic acid + 0.0005 (13Z)-octadecenoic acid + 0.0005 (13Z,16Z)-docosadienoic acid + 0.0039 (4Z,7Z,10Z,13Z,16Z)-DPA + 0.0005 (6Z,9Z)-octadecadienoic acid + 0.0005 (6Z,9Z,12Z,15Z,18Z)-TPA + 0.0005 (6Z,9Z,12Z,15Z,18Z,21Z)-THA + 0.0005 (7Z)-octadecenoic acid + 0.0005 (7Z)-tetradecenoic acid + 0.0005 (9E)-tetradecenoic acid + 0.0005 (9Z,12Z,15Z,18Z)-TTA + 0.0005 (9Z,12Z,15Z,18Z,21Z)-TPA + 0.0005 10,13,16,19-docosatetraenoic acid + 0.0005 10,13,16-docosatriynoic acid + 0.0005 12,15,18,21-tetracosatetraenoic acid + 0.0005 13,16,19-docosatrienoic acid + 0.0005 7-palmitoleic acid + 0.0005 8,11-eicosadienoic acid + 0.0005 9-eicosenoic acid + 0.0005 9-heptadecylenic acid + 0.0011 adrenic acid + 0.0709 arachidonate + 0.0005 behenic acid + 0.0005 cerotic acid + 0.0005 cis-cetoleic acid + 0.0005 cis-erucic acid + 0.0005 cis-gondoic acid + 0.0271 cis-vaccenic acid + 0.0252 DHA + 0.0228 dihomo-gamma-linolenate + 0.0056 DPA + 0.0005 eicosanoate + 0.0005 elaidate + 0.0109 EPA + 0.0036 gamma-linolenate + 0.0005 henicosanoic acid + 0.0005 lauric acid + 0.0005 lignocerate + 0.2479 linoleate + 0.0047 linolenate + 0.0005 margaric acid + 0.0005 mead acid + 0.0054 myristic acid + 0.0005 nervonic acid + 0.0005 nonadecylic acid + 0.1143 oleate + 0.0178 omega-3-arachidonic acid + 0.2781 palmitate + 0.0105 palmitolate + 0.0005 pentadecylic acid + 0.0005 physeteric acid + 0.1271 stearate + 0.0026 stearidonic acid + 0.0005 tricosanoic acid + 0.0005 tridecylic acid + 0.0005 ximenic acid | cytosol | - | - | 16137923
HMR_0692 | fatty acid-LD-SM pool (liver tissue) <-> 0.002 (10Z)-heptadecenoic acid + 0.002 (11Z,14Z)-eicosadienoic acid + 0.002 (11Z,14Z,17Z)-eicosatrienoic acid + 0.002 (13Z)-eicosenoic acid + 0.002 (13Z)-octadecenoic acid + 0.002 (13Z,16Z)-docosadienoic acid + 0.002 (4Z,7Z,10Z,13Z,16Z)-DPA + 0.002 (6Z,9Z)-octadecadienoic acid + 0.002 (6Z,9Z,12Z,15Z,18Z)-TPA + 0.002 (6Z,9Z,12Z,15Z,18Z,21Z)-THA + 0.002 (7Z)-octadecenoic acid + 0.002 (7Z)-tetradecenoic acid + 0.002 (9E)-tetradecenoic acid + 0.002 (9Z,12Z,15Z,18Z)-TTA + 0.002 (9Z,12Z,15Z,18Z,21Z)-TPA + 0.002 10,13,16,19-docosatetraenoic acid + 0.002 10,13,16-docosatriynoic acid + 0.002 12,15,18,21-tetracosatetraenoic acid + 0.002 13,16,19-docosatrienoic acid + 0.002 7-palmitoleic acid + 0.002 8,11-eicosadienoic acid + 0.002 9-eicosenoic acid + 0.002 9-heptadecylenic acid + 0.002 adrenic acid + 0.0136 arachidonate + 0.002 behenic acid + 0.002 cerotic acid + 0.002 cis-cetoleic acid + 0.002 cis-erucic acid + 0.002 cis-gondoic acid + 0.0453 cis-vaccenic acid + 0.003 DHA + 0.002 dihomo-gamma-linolenate + 0.002 DPA + 0.002 eicosanoate + 0.002 elaidate + 0.0068 EPA + 0.002 gamma-linolenate + 0.002 henicosanoic acid + 0.002 lauric acid + 0.002 lignocerate + 0.025 linoleate + 0.0075 linolenate + 0.002 margaric acid + 0.002 mead acid + 0.011 myristic acid + 0.002 nervonic acid + 0.002 nonadecylic acid + 0.061 oleate + 0.002 omega-3-arachidonic acid + 0.557 palmitate + 0.0358 palmitolate + 0.002 pentadecylic acid + 0.002 physeteric acid + 0.138 stearate + 0.002 stearidonic acid + 0.002 tricosanoic acid + 0.002 tridecylic acid + 0.002 ximenic acid | cytosol | - | - | 16137923
Fatty acid pool formation and breakdown | fatty acid pool <-> 0.0004 (10Z)-heptadecenoic acid + 0.0004 (11Z,14Z)-eicosadienoic acid + 0.0004 (11Z,14Z,17Z)-eicosatrienoic acid + 0.0004 (13Z)-eicosenoic acid + 0.0004 (13Z)-octadecenoic acid + 0.0004 (13Z,16Z)-docosadienoic acid + 0.0038 (4Z,7Z,10Z,13Z,16Z)-DPA + 0.0004 (6Z,9Z)-octadecadienoic acid + 0.0004 (6Z,9Z,12Z,15Z,18Z)-TPA + 0.0004 (6Z,9Z,12Z,15Z,18Z,21Z)-THA + 0.0004 (7Z)-octadecenoic acid + 0.0004 (7Z)-tetradecenoic acid + 0.0004 (9E)-tetradecenoic acid + 0.0004 (9Z,12Z,15Z,18Z)-TTA + 0.0004 (9Z,12Z,15Z,18Z,21Z)-TPA + 0.0004 10,13,16,19-docosatetraenoic acid + 0.0004 10,13,16-docosatriynoic acid + 0.0004 12,15,18,21-tetracosatetraenoic acid + 0.0004 13,16,19-docosatrienoic acid + 0.0004 7-palmitoleic acid + 0.0004 8,11-eicosadienoic acid + 0.0004 9-eicosenoic acid + 0.0004 9-heptadecylenic acid + 0.0014 adrenic acid + 0.1083 arachidonate + 0.0004 behenic acid + 0.0004 cerotic acid + 0.0004 cis-cetoleic acid + 0.0004 cis-erucic acid + 0.0004 cis-gondoic acid + 0.025 cis-vaccenic acid + 0.0278 DHA + 0.0215 dihomo-gamma-linolenate + 0.0059 DPA + 0.0004 eicosanoate + 0.0004 elaidate + 0.0116 EPA + 0.0029 gamma-linolenate + 0.0004 henicosanoic acid + 0.0004 lauric acid + 0.0004 lignocerate + 0.1915 linoleate + 0.0084 linolenate + 0.0004 margaric acid + 0.0004 mead acid + 0.0133 myristic acid + 0.0004 nervonic acid + 0.0004 nonadecylic acid + 0.1545 oleate + 0.0115 omega-3-arachidonic acid + 0.222 palmitate + 0.0219 palmitolate + 0.0004 pentadecylic acid + 0.0004 physeteric acid + 0.1498 stearate + 0.0025 stearidonic acid + 0.0004 tricosanoic acid + 0.0004 tridecylic acid + 0.0004 ximenic acid | cytosol | - | - | -
HMR_0686 | fatty acid-LD-TG2 pool (liver tissue) -> 0.0001 (10Z)-heptadecenoic acid + 0.0001 (11Z,14Z)-eicosadienoic acid + 0.0001 (11Z,14Z,17Z)-eicosatrienoic acid + 0.0001 (13Z)-eicosenoic acid + 0.0001 (13Z)-octadecenoic acid + 0.0001 (13Z,16Z)-docosadienoic acid + 0.0016 (4Z,7Z,10Z,13Z,16Z)-DPA + 0.0001 (6Z,9Z)-octadecadienoic acid + 0.0001 (6Z,9Z,12Z,15Z,18Z)-TPA + 0.0001 (6Z,9Z,12Z,15Z,18Z,21Z)-THA + 0.0001 (7Z)-octadecenoic acid + 0.0001 (7Z)-tetradecenoic acid + 0.0001 (9E)-tetradecenoic acid + 0.0001 (9Z,12Z,15Z,18Z)-TTA + 0.0001 (9Z,12Z,15Z,18Z,21Z)-TPA + 0.0001 10,13,16,19-docosatetraenoic acid + 0.0001 10,13,16-docosatriynoic acid + 0.0001 12,15,18,21-tetracosatetraenoic acid + 0.0001 13,16,19-docosatrienoic acid + 0.0001 7-palmitoleic acid + 0.0001 8,11-eicosadienoic acid + 0.0001 9-eicosenoic acid + 0.0001 9-heptadecylenic acid + 0.0032 adrenic acid + 0.0521 arachidonate + 0.0001 behenic acid + 0.0001 cerotic acid + 0.0001 cis-cetoleic acid + 0.0001 cis-erucic acid + 0.0001 cis-gondoic acid + 0.0217 cis-vaccenic acid + 0.0081 DHA + 0.0023 dihomo-gamma-linolenate + 0.0018 DPA + 0.0001 eicosanoate + 0.0001 elaidate + 0.0003 EPA + 0.003 gamma-linolenate + 0.0001 henicosanoic acid + 0.0001 lauric acid + 0.0001 lignocerate + 0.281 linoleate + 0.0119 linolenate + 0.0001 margaric acid + 0.0001 mead acid + 0.0024 myristic acid + 0.0001 nervonic acid + 0.0001 nonadecylic acid + 0.4226 oleate + 0.0001 omega-3-arachidonic acid + 0.12 palmitate + 0.0229 palmitolate + 0.0001 pentadecylic acid + 0.0001 physeteric acid + 0.0384 stearate + 0.0025 stearidonic acid + 0.0001 tricosanoic acid + 0.0001 tridecylic acid + 0.0001 ximenic acid | cytosol | - | - | 16137923
HMR_0687 | fatty acid-LD-TG3 pool (liver tissue) -> 0.0001 (10Z)-heptadecenoic acid + 0.0001 (11Z,14Z)-eicosadienoic acid + 0.0001 (11Z,14Z,17Z)-eicosatrienoic acid + 0.0001 (13Z)-eicosenoic acid + 0.0001 (13Z)-octadecenoic acid + 0.0001 (13Z,16Z)-docosadienoic acid + 0.0011 (4Z,7Z,10Z,13Z,16Z)-DPA + 0.0001 (6Z,9Z)-octadecadienoic acid + 0.0001 (6Z,9Z,12Z,15Z,18Z)-TPA + 0.0001 (6Z,9Z,12Z,15Z,18Z,21Z)-THA + 0.0001 (7Z)-octadecenoic acid + 0.0001 (7Z)-tetradecenoic acid + 0.0001 (9E)-tetradecenoic acid + 0.0001 (9Z,12Z,15Z,18Z)-TTA + 0.0001 (9Z,12Z,15Z,18Z,21Z)-TPA + 0.0001 10,13,16,19-docosatetraenoic acid + 0.0001 10,13,16-docosatriynoic acid + 0.0001 12,15,18,21-tetracosatetraenoic acid + 0.0001 13,16,19-docosatrienoic acid + 0.0001 7-palmitoleic acid + 0.0001 8,11-eicosadienoic acid + 0.0001 9-eicosenoic acid + 0.0001 9-heptadecylenic acid + 0.0022 adrenic acid + 0.0264 arachidonate + 0.0001 behenic acid + 0.0001 cerotic acid + 0.0001 cis-cetoleic acid + 0.0001 cis-erucic acid + 0.0001 cis-gondoic acid + 0.0194 cis-vaccenic acid + 0.0221 DHA + 0.0141 dihomo-gamma-linolenate + 0.0038 DPA + 0.0001 eicosanoate + 0.0001 elaidate + 0.0035 EPA + 0.0081 gamma-linolenate + 0.0001 henicosanoic acid + 0.0001 lauric acid + 0.0001 lignocerate + 0.278 linoleate + 0.0023 linolenate + 0.0001 margaric acid + 0.0001 mead acid + 0.003 myristic acid + 0.0001 nervonic acid + 0.0001 nonadecylic acid + 0.4519 oleate + 0.0001 omega-3-arachidonic acid + 0.0849 palmitate + 0.014 palmitolate + 0.0001 pentadecylic acid + 0.0001 physeteric acid + 0.0584 stearate + 0.0026 stearidonic acid + 0.0001 tricosanoic acid + 0.0001 tridecylic acid + 0.0001 ximenic acid | cytosol | - | - | 16137923
HMR_0689 | fatty acid-LD-PE pool (liver tissue) -> 0.0005 (10Z)-heptadecenoic acid + 0.0005 (11Z,14Z)-eicosadienoic acid + 0.0005 (11Z,14Z,17Z)-eicosatrienoic acid + 0.0005 (13Z)-eicosenoic acid + 0.0005 (13Z)-octadecenoic acid + 0.0005 (13Z,16Z)-docosadienoic acid + 0.0052 (4Z,7Z,10Z,13Z,16Z)-DPA + 0.0005 (6Z,9Z)-octadecadienoic acid + 0.0005 (6Z,9Z,12Z,15Z,18Z)-TPA + 0.0005 (6Z,9Z,12Z,15Z,18Z,21Z)-THA + 0.0005 (7Z)-octadecenoic acid + 0.0005 (7Z)-tetradecenoic acid + 0.0005 (9E)-tetradecenoic acid + 0.0005 (9Z,12Z,15Z,18Z)-TTA + 0.0005 (9Z,12Z,15Z,18Z,21Z)-TPA + 0.0005 10,13,16,19-docosatetraenoic acid + 0.0005 10,13,16-docosatriynoic acid + 0.0005 12,15,18,21-tetracosatetraenoic acid + 0.0005 13,16,19-docosatrienoic acid + 0.0005 7-palmitoleic acid + 0.0005 8,11-eicosadienoic acid + 0.0005 9-eicosenoic acid + 0.0005 9-heptadecylenic acid + 0.0007 adrenic acid + 0.2125 arachidonate + 0.0005 behenic acid + 0.0005 cerotic acid + 0.0005 cis-cetoleic acid + 0.0005 cis-erucic acid + 0.0005 cis-gondoic acid + 0.0285 cis-vaccenic acid + 0.0459 DHA + 0.0411 dihomo-gamma-linolenate + 0.0067 DPA + 0.0005 eicosanoate + 0.0005 elaidate + 0.0221 EPA + 0.0011 gamma-linolenate + 0.0005 henicosanoic acid + 0.0005 lauric acid + 0.0005 lignocerate + 0.1312 linoleate + 0.0166 linolenate + 0.0005 margaric acid + 0.0005 mead acid + 0.0319 myristic acid + 0.0005 nervonic acid + 0.0005 nonadecylic acid + 0.0619 oleate + 0.0163 omega-3-arachidonic acid + 0.1243 palmitate + 0.0327 palmitolate + 0.0005 pentadecylic acid + 0.0005 physeteric acid + 0.1983 stearate + 0.0025 stearidonic acid + 0.0005 tricosanoic acid + 0.0005 tridecylic acid + 0.0005 ximenic acid | cytosol | - | - | 16137923
HMR_0690 | fatty acid-LD-PS pool (liver tissue) -> 0.0005 (10Z)-heptadecenoic acid + 0.0005 (11Z,14Z)-eicosadienoic acid + 0.0005 (11Z,14Z,17Z)-eicosatrienoic acid + 0.0005 (13Z)-eicosenoic acid + 0.0005 (13Z)-octadecenoic acid + 0.0005 (13Z,16Z)-docosadienoic acid + 0.0055 (4Z,7Z,10Z,13Z,16Z)-DPA + 0.0005 (6Z,9Z)-octadecadienoic acid + 0.0005 (6Z,9Z,12Z,15Z,18Z)-TPA + 0.0005 (6Z,9Z,12Z,15Z,18Z,21Z)-THA + 0.0005 (7Z)-octadecenoic acid + 0.0005 (7Z)-tetradecenoic acid + 0.0005 (9E)-tetradecenoic acid + 0.0005 (9Z,12Z,15Z,18Z)-TTA + 0.0005 (9Z,12Z,15Z,18Z,21Z)-TPA + 0.0005 10,13,16,19-docosatetraenoic acid + 0.0005 10,13,16-docosatriynoic acid + 0.0005 12,15,18,21-tetracosatetraenoic acid + 0.0005 13,16,19-docosatrienoic acid + 0.0005 7-palmitoleic acid + 0.0005 8,11-eicosadienoic acid + 0.0005 9-eicosenoic acid + 0.0005 9-heptadecylenic acid + 0.0043 adrenic acid + 0.2005 arachidonate + 0.0005 behenic acid + 0.0005 cerotic acid + 0.0005 cis-cetoleic acid + 0.0005 cis-erucic acid + 0.0005 cis-gondoic acid + 0.0131 cis-vaccenic acid + 0.0931 DHA + 0.0089 dihomo-gamma-linolenate + 0.0329 DPA + 0.0005 eicosanoate + 0.0005 elaidate + 0.0286 EPA + 0.0011 gamma-linolenate + 0.0005 henicosanoic acid + 0.0005 lauric acid + 0.0005 lignocerate + 0.0177 linoleate + 0.0035 linolenate + 0.0005 margaric acid + 0.0005 mead acid + 0.0055 myristic acid + 0.0005 nervonic acid + 0.0005 nonadecylic acid + 0.0323 oleate + 0.0174 omega-3-arachidonic acid + 0.0337 palmitate + 0.0058 palmitolate + 0.0005 pentadecylic acid + 0.0005 physeteric acid + 0.4731 stearate + 0.0025 stearidonic acid + 0.0005 tricosanoic acid + 0.0005 tridecylic acid + 0.0005 ximenic acid | cytosol | - | - | 16137923
HMR_0691 | fatty acid-LD-PI pool (liver tissue) -> 0.0005 (10Z)-heptadecenoic acid + 0.0005 (11Z,14Z)-eicosadienoic acid + 0.0005 (11Z,14Z,17Z)-eicosatrienoic acid + 0.0005 (13Z)-eicosenoic acid + 0.0005 (13Z)-octadecenoic acid + 0.0005 (13Z,16Z)-docosadienoic acid + 0.0124 (4Z,7Z,10Z,13Z,16Z)-DPA + 0.0005 (6Z,9Z)-octadecadienoic acid + 0.0005 (6Z,9Z,12Z,15Z,18Z)-TPA + 0.0005 (6Z,9Z,12Z,15Z,18Z,21Z)-THA + 0.0005 (7Z)-octadecenoic acid + 0.0005 (7Z)-tetradecenoic acid + 0.0005 (9E)-tetradecenoic acid + 0.0005 (9Z,12Z,15Z,18Z)-TTA + 0.0005 (9Z,12Z,15Z,18Z,21Z)-TPA + 0.0005 10,13,16,19-docosatetraenoic acid + 0.0005 10,13,16-docosatriynoic acid + 0.0005 12,15,18,21-tetracosatetraenoic acid + 0.0005 13,16,19-docosatrienoic acid + 0.0005 7-palmitoleic acid + 0.0005 8,11-eicosadienoic acid + 0.0005 9-eicosenoic acid + 0.0005 9-heptadecylenic acid + 0.0031 adrenic acid + 0.2118 arachidonate + 0.0005 behenic acid + 0.0005 cerotic acid + 0.0005 cis-cetoleic acid + 0.0005 cis-erucic acid + 0.0005 cis-gondoic acid + 0.0266 cis-vaccenic acid + 0.0269 DHA + 0.0228 dihomo-gamma-linolenate + 0.0101 DPA + 0.0005 eicosanoate + 0.0005 elaidate + 0.0043 EPA + 0.0012 gamma-linolenate + 0.0005 henicosanoic acid + 0.0005 lauric acid + 0.0005 lignocerate + 0.0678 linoleate + 0.0019 linolenate + 0.0005 margaric acid + 0.0005 mead acid + 0.0056 myristic acid + 0.0005 nervonic acid + 0.0005 nonadecylic acid + 0.136 oleate + 0.0179 omega-3-arachidonic acid + 0.0678 palmitate + 0.0053 palmitolate + 0.0005 pentadecylic acid + 0.0005 physeteric acid + 0.3553 stearate + 0.0027 stearidonic acid + 0.0005 tricosanoic acid + 0.0005 tridecylic acid + 0.0005 ximenic acid | cytosol | - | - | 16137923
HMR_1185 | 4(R)-hydroxy-dodec-(6Z)-enoate + CoA -> (2E)-dodecenoyl-CoA + H+ + O2 | mitochondria | - | - | -
HMR_1227 | 4(S)-hydroxy-dodec-(6Z)-enoate + CoA -> (2E)-dodecenoyl-CoA + H+ + O2 | mitochondria | - | - | -
HMR_5233 | HDL remnant -> 2 apoA1 + 30 H+ + 90 PC-LD pool + 25 PE-LD pool + 30 PS-LD pool + 75 SM pool | lysosome | - | - | -
HMR_5234 | 2 apoA1 + 20 cholesterol + 160 cholesterol-ester pool + 30 H+ + 90 PC-LD pool + 25 PE-LD pool + 30 PS-LD pool + 75 SM pool -> HDL | endoplasmic reticulum | - | - | -
HMR_5238 | LDL remnant -> 25 2-lysolecithin pool + apoB100 + 110 CDP-diacylglycerol-LD-PI pool + 220 H+ + 425 PC-LD pool + 30 PE-LD pool + 160 SM pool | lysosome | - | - | -
HMR_5239 | 25 2-lysolecithin pool + apoB100 + 110 CDP-diacylglycerol-LD-PI pool + 680 cholesterol + 1515 cholesterol-ester pool + 220 H+ + 425 PC-LD pool + 30 PE-LD pool + 160 SM pool -> LDL | endoplasmic reticulum | - | - | -
HMR_5243 | VLDL remnant -> 165 2-lysolecithin pool + apoB100 + 7 apoE + 500 cholesterol + 1645 cholesterol-ester pool + H+ + 2165 PC-LD pool + 185 PE-LD pool + PI pool + 755 SM pool | lysosome | - | - | -
cholesterol-ester pool formation and breakdown | cholesterol-ester pool <-> 0.0004 cholesterol-ester-10,13,16,19-docosa + 0.0004 cholesterol-ester-10,13,16-docosa + 0.0004 cholesterol-ester-10-hepta + 0.0004 cholesterol-ester-11,14,17-eico + 0.0004 cholesterol-ester-11,14-eicosa + 0.0004 cholesterol-ester-11-docose + 0.0004 cholesterol-ester-11-eico + 0.0004 cholesterol-ester-12,15,18,21-tetracosa + 0.0004 cholesterol-ester-13,16,19-doco + 0.0004 cholesterol-ester-13,16-docosa + 0.0004 cholesterol-ester-13-docose + 0.0004 cholesterol-ester-13-eicose + 0.0004 cholesterol-ester-13-octade + 0.0004 cholesterol-ester-15-tetra + 0.0278 cholesterol-ester-4,7,10,13,16,19-doco + 0.0038 cholesterol-ester-4,7,10,13,16-docosa + 0.0116 cholesterol-ester-5,8,11,14,17-eico + 0.0004 cholesterol-ester-5,8,11-eico + 0.0004 cholesterol-ester-5-tetra + 0.0004 cholesterol-ester-6,9,12,15,18,21-tetra + 0.0004 cholesterol-ester-6,9,12,15,18-tetraco + 0.0025 cholesterol-ester-6,9,12,15-octa + 0.0004 cholesterol-ester-6,9-octa + 0.0059 cholesterol-ester-7,10,13,16,19-docosa + 0.0014 cholesterol-ester-7,10,13,16-docosa + 0.0004 cholesterol-ester-7-hexa + 0.0004 cholesterol-ester-7-octade + 0.0004 cholesterol-ester-7-tetrade + 0.0115 cholesterol-ester-8,11,14,17-eico + 0.0004 cholesterol-ester-8,11-eico + 0.0004 cholesterol-ester-9,12,15,18,21-tetra + 0.0004 cholesterol-ester-9,12,15,18-tetraco + 0.0004 cholesterol-ester-9-eicose + 0.0004 cholesterol-ester-9-heptade + 0.0004 cholesterol-ester-9-octa + 0.0004 cholesterol-ester-9-tetrade + 0.1083 cholesterol-ester-arach + 0.025 cholesterol-ester-cis-vac + 0.0215 cholesterol-ester-dihomo-gamma + 0.0004 cholesterol-ester-docosa + 0.0004 cholesterol-ester-eico + 0.0029 cholesterol-ester-gamma-lin + 0.0004 cholesterol-ester-heneico + 0.0004 cholesterol-ester-hepta + 0.0004 cholesterol-ester-hexacosa + 0.0004 cholesterol-ester-hexecose + 0.0004 cholesterol-ester-laur + 0.1915 cholesterol-ester-lin + 0.0084 cholesterol-ester-linolen + 0.0133 cholesterol-ester-myrist + 0.0004 cholesterol-ester-nanode + 0.1545 cholesterol-ester-ol + 0.222 cholesterol-ester-palm + 0.0219 cholesterol-ester-palmn + 0.0004 cholesterol-ester-penta + 0.1498 cholesterol-ester-stea + 0.0004 cholesterol-ester-tetraco + 0.0004 cholesterol-ester-trico + 0.0004 cholesterol-ester-tridec | lysosome | - | - | -
HMR_5244 | 165 2-lysolecithin pool + apoB100 + 7 apoE + 500 cholesterol + 1645 cholesterol-ester pool + H+ + 2165 PC-LD pool + 185 PE-LD pool + PI pool + 755 SM pool + 10385 TAG-VLDL pool -> VLDL | endoplasmic reticulum | - | - | -
HMR_5247 | chylomicron remnant -> 2-lysolecithin pool + apoB48 + apoE + 2 cholesterol + 3 cholesterol-ester pool + 2 H+ + PC-LD pool + PE-LD pool + PI pool + PS-LD pool + SM pool + 90 TAG-chylomicron pool | lysosome | - | - | -
HMR_5257 | fatty acid-LD-PC pool (liver tissue) -> 0.0005 (10Z)-heptadecenoic acid + 0.0005 (11Z,14Z)-eicosadienoic acid + 0.0005 (11Z,14Z,17Z)-eicosatrienoic acid + 0.0005 (13Z)-eicosenoic acid + 0.0005 (13Z)-octadecenoic acid + 0.0005 (13Z,16Z)-docosadienoic acid + 0.0039 (4Z,7Z,10Z,13Z,16Z)-DPA + 0.0005 (6Z,9Z)-octadecadienoic acid + 0.0005 (6Z,9Z,12Z,15Z,18Z)-TPA + 0.0005 (6Z,9Z,12Z,15Z,18Z,21Z)-THA + 0.0005 (7Z)-octadecenoic acid + 0.0005 (7Z)-tetradecenoic acid + 0.0005 (9E)-tetradecenoic acid + 0.0005 (9Z,12Z,15Z,18Z)-TTA + 0.0005 (9Z,12Z,15Z,18Z,21Z)-TPA + 0.0005 10,13,16,19-docosatetraenoic acid + 0.0005 10,13,16-docosatriynoic acid + 0.0005 12,15,18,21-tetracosatetraenoic acid + 0.0005 13,16,19-docosatrienoic acid + 0.0005 7-palmitoleic acid + 0.0005 8,11-eicosadienoic acid + 0.0005 9-eicosenoic acid + 0.0005 9-heptadecylenic acid + 0.0011 adrenic acid + 0.0709 arachidonate + 0.0005 behenic acid + 0.0005 cerotic acid + 0.0005 cis-cetoleic acid + 0.0005 cis-erucic acid + 0.0005 cis-gondoic acid + 0.0271 cis-vaccenic acid + 0.0252 DHA + 0.0228 dihomo-gamma-linolenate + 0.0056 DPA + 0.0005 eicosanoate + 0.0005 elaidate + 0.0109 EPA + 0.0036 gamma-linolenate + 0.0005 henicosanoic acid + 0.0005 lauric acid + 0.0005 lignocerate + 0.2479 linoleate + 0.0047 linolenate + 0.0005 margaric acid + 0.0005 mead acid + 0.0054 myristic acid + 0.0005 nervonic acid + 0.0005 nonadecylic acid + 0.1143 oleate + 0.0178 omega-3-arachidonic acid + 0.2781 palmitate + 0.0105 palmitolate + 0.0005 pentadecylic acid + 0.0005 physeteric acid + 0.1271 stearate + 0.0026 stearidonic acid + 0.0005 tricosanoic acid + 0.0005 tridecylic acid + 0.0005 ximenic acid | endoplasmic reticulum | - | - | 16137923
Fatty acid pool formation and breakdown | fatty acid pool <-> 0.0004 (10Z)-heptadecenoic acid + 0.0004 (11Z,14Z)-eicosadienoic acid + 0.0004 (11Z,14Z,17Z)-eicosatrienoic acid + 0.0004 (13Z)-eicosenoic acid + 0.0004 (13Z)-octadecenoic acid + 0.0004 (13Z,16Z)-docosadienoic acid + 0.0038 (4Z,7Z,10Z,13Z,16Z)-DPA + 0.0004 (6Z,9Z)-octadecadienoic acid + 0.0004 (6Z,9Z,12Z,15Z,18Z)-TPA + 0.0004 (6Z,9Z,12Z,15Z,18Z,21Z)-THA + 0.0004 (7Z)-octadecenoic acid + 0.0004 (7Z)-tetradecenoic acid + 0.0004 (9E)-tetradecenoic acid + 0.0004 (9Z,12Z,15Z,18Z)-TTA + 0.0004 (9Z,12Z,15Z,18Z,21Z)-TPA + 0.0004 10,13,16,19-docosatetraenoic acid + 0.0004 10,13,16-docosatriynoic acid + 0.0004 12,15,18,21-tetracosatetraenoic acid + 0.0004 13,16,19-docosatrienoic acid + 0.0004 7-palmitoleic acid + 0.0004 8,11-eicosadienoic acid + 0.0004 9-eicosenoic acid + 0.0004 9-heptadecylenic acid + 0.0014 adrenic acid + 0.1083 arachidonate + 0.0004 behenic acid + 0.0004 cerotic acid + 0.0004 cis-cetoleic acid + 0.0004 cis-erucic acid + 0.0004 cis-gondoic acid + 0.025 cis-vaccenic acid + 0.0278 DHA + 0.0215 dihomo-gamma-linolenate + 0.0059 DPA + 0.0004 eicosanoate + 0.0004 elaidate + 0.0116 EPA + 0.0029 gamma-linolenate + 0.0004 henicosanoic acid + 0.0004 lauric acid + 0.0004 lignocerate + 0.1915 linoleate + 0.0084 linolenate + 0.0004 margaric acid + 0.0004 mead acid + 0.0133 myristic acid + 0.0004 nervonic acid + 0.0004 nonadecylic acid + 0.1545 oleate + 0.0115 omega-3-arachidonic acid + 0.222 palmitate + 0.0219 palmitolate + 0.0004 pentadecylic acid + 0.0004 physeteric acid + 0.1498 stearate + 0.0025 stearidonic acid + 0.0004 tricosanoic acid + 0.0004 tridecylic acid + 0.0004 ximenic acid | endoplasmic reticulum | - | - | -
HMR_9022 | TAG-extraction -> 0.5 TAG-chylomicron pool + 0.5 TAG-VLDL pool | extracellular | - | - | -
1-acylglycerol-3-phosphate pool formation and breakdown | 1-acylglycerol-3P pool <-> 0.0004 1-acylglycerol-3P-10,13,16,19-doco + 0.0004 1-acylglycerol-3P-10,13,16-docosa + 0.0004 1-acylglycerol-3P-10-heptade + 0.0004 1-acylglycerol-3P-11,14,17-eico + 0.0004 1-acylglycerol-3P-11,14-eicosa + 0.0004 1-acylglycerol-3P-11-docose + 0.0004 1-acylglycerol-3P-11-eico + 0.0004 1-acylglycerol-3P-12,15,18,21-tetra + 0.0004 1-acylglycerol-3P-13,16,19-doco + 0.0004 1-acylglycerol-3P-13,16-docosa + 0.0004 1-acylglycerol-3P-13-docose + 0.0004 1-acylglycerol-3P-13-eicose + 0.0004 1-acylglycerol-3P-13-octade + 0.0004 1-acylglycerol-3P-15-tetra + 0.0278 1-acylglycerol-3P-4,7,10,13,16,19-doco + 0.0038 1-acylglycerol-3P-4,7,10,13,16-docosa + 0.0116 1-acylglycerol-3P-5,8,11,14,17-eico + 0.0004 1-acylglycerol-3P-5,8,11-eico + 0.0004 1-acylglycerol-3P-5-tetrade + 0.0004 1-acylglycerol-3P-6,9,12,15,18,21-tetra + 0.0004 1-acylglycerol-3P-6,9,12,15,18-tetraco + 0.0025 1-acylglycerol-3P-6,9,12,15-octa + 0.0004 1-acylglycerol-3P-6,9-octa + 0.0059 1-acylglycerol-3P-7,10,13,16,19-docosa + 0.0014 1-acylglycerol-3P-7,10,13,16-docosa + 0.0004 1-acylglycerol-3P-7-hexade + 0.0004 1-acylglycerol-3P-7-octade + 0.0004 1-acylglycerol-3P-7-tetrade + 0.0115 1-acylglycerol-3P-8,11,14,17-eico + 0.0004 1-acylglycerol-3P-8,11-eico + 0.0004 1-acylglycerol-3P-9,12,15,18,21-tetra + 0.0004 1-acylglycerol-3P-9,12,15,18-tetraco + 0.0004 1-acylglycerol-3P-9-eicose + 0.0004 1-acylglycerol-3P-9-heptade + 0.0004 1-acylglycerol-3P-9-octade + 0.0004 1-acylglycerol-3P-9-tetrade + 0.1083 1-acylglycerol-3P-arach + 0.025 1-acylglycerol-3P-cis-vac + 0.0215 1-acylglycerol-3P-dihomo-gamma + 0.0004 1-acylglycerol-3P-docosa + 0.0004 1-acylglycerol-3P-eico + 0.0029 1-acylglycerol-3P-gamma-lin + 0.0004 1-acylglycerol-3P-heneico + 0.0004 1-acylglycerol-3P-heptade + 0.0004 1-acylglycerol-3P-hexacosa + 0.0004 1-acylglycerol-3P-hexecose + 0.0004 1-acylglycerol-3P-laur + 0.1915 1-acylglycerol-3P-lin + 0.0084 1-acylglycerol-3P-linolen + 0.0133 1-acylglycerol-3P-myrist + 0.0004 1-acylglycerol-3P-nanode + 0.1545 1-acylglycerol-3P-ol + 0.222 1-acylglycerol-3P-palm + 0.0219 1-acylglycerol-3P-palmn + 0.0004 1-acylglycerol-3P-pentade + 0.1498 1-acylglycerol-3P-stea + 0.0004 1-acylglycerol-3P-tetraco + 0.0004 1-acylglycerol-3P-trico + 0.0004 1-acylglycerol-3P-tridec | cytosol | - | - | -
HMR_0555 | 0.0001 1-acylglycerol-3P-10,13,16,19-doco + 0.0001 1-acylglycerol-3P-10,13,16-docosa + 0.0001 1-acylglycerol-3P-10-heptade + 0.0001 1-acylglycerol-3P-11,14,17-eico + 0.0001 1-acylglycerol-3P-11,14-eicosa + 0.0001 1-acylglycerol-3P-11-docose + 0.0001 1-acylglycerol-3P-11-eico + 0.0001 1-acylglycerol-3P-12,15,18,21-tetra + 0.0001 1-acylglycerol-3P-13,16,19-doco + 0.0001 1-acylglycerol-3P-13,16-docosa + 0.0001 1-acylglycerol-3P-13-docose + 0.0001 1-acylglycerol-3P-13-eicose + 0.0001 1-acylglycerol-3P-13-octade + 0.0001 1-acylglycerol-3P-15-tetra + 0.0005 1-acylglycerol-3P-4,7,10,13,16,19-doco + 0.0001 1-acylglycerol-3P-4,7,10,13,16-docosa + 0.0013 1-acylglycerol-3P-5,8,11,14,17-eico + 0.0001 1-acylglycerol-3P-5,8,11-eico + 0.0001 1-acylglycerol-3P-5-tetrade + 0.0001 1-acylglycerol-3P-6,9,12,15,18,21-tetra + 0.0001 1-acylglycerol-3P-6,9,12,15,18-tetraco + 0.0028 1-acylglycerol-3P-6,9,12,15-octa + 0.0001 1-acylglycerol-3P-6,9-octa + 0.0017 1-acylglycerol-3P-7,10,13,16,19-docosa + 0.0001 1-acylglycerol-3P-7,10,13,16-docosa + 0.0286 1-acylglycerol-3P-7-hexade + 0.0001 1-acylglycerol-3P-7-octade + 0.0001 1-acylglycerol-3P-7-tetrade + 0.0001 1-acylglycerol-3P-8,11,14,17-eico + 0.0001 1-acylglycerol-3P-8,11-eico + 0.0001 1-acylglycerol-3P-9,12,15,18,21-tetra + 0.0001 1-acylglycerol-3P-9,12,15,18-tetraco + 0.0001 1-acylglycerol-3P-9-eicose + 0.0001 1-acylglycerol-3P-9-heptade + 0.0001 1-acylglycerol-3P-9-octade + 0.0001 1-acylglycerol-3P-9-tetrade + 0.0024 1-acylglycerol-3P-arach + 0.0208 1-acylglycerol-3P-cis-vac + 0.0013 1-acylglycerol-3P-dihomo-gamma + 0.0001 1-acylglycerol-3P-docosa + 0.0001 1-acylglycerol-3P-eico + 0.0048 1-acylglycerol-3P-gamma-lin + 0.0001 1-acylglycerol-3P-heneico + 0.0001 1-acylglycerol-3P-heptade + 0.0001 1-acylglycerol-3P-hexacosa + 0.0001 1-acylglycerol-3P-hexecose + 0.0001 1-acylglycerol-3P-laur + 0.0741 1-acylglycerol-3P-lin + 0.0037 1-acylglycerol-3P-linolen + 0.0096 1-acylglycerol-3P-myrist + 0.0001 1-acylglycerol-3P-nanode + 0.122 1-acylglycerol-3P-ol + 0.64 1-acylglycerol-3P-palm + 0.0001 1-acylglycerol-3P-palmn + 0.0001 1-acylglycerol-3P-pentade + 0.082 1-acylglycerol-3P-stea + 0.0001 1-acylglycerol-3P-tetraco + 0.0001 1-acylglycerol-3P-trico + 0.0001 1-acylglycerol-3P-tridec -> 1-acylglycerol-3P-LD-TG1 pool (liver tissue) | cytosol | - | - | 16137923
HMR_0556 | 0.0005 1-acylglycerol-3P-10,13,16,19-doco + 0.0005 1-acylglycerol-3P-10,13,16-docosa + 0.0005 1-acylglycerol-3P-10-heptade + 0.0005 1-acylglycerol-3P-11,14,17-eico + 0.0005 1-acylglycerol-3P-11,14-eicosa + 0.0005 1-acylglycerol-3P-11-docose + 0.0005 1-acylglycerol-3P-11-eico + 0.0005 1-acylglycerol-3P-12,15,18,21-tetra + 0.0005 1-acylglycerol-3P-13,16,19-doco + 0.0005 1-acylglycerol-3P-13,16-docosa + 0.0005 1-acylglycerol-3P-13-docose + 0.0005 1-acylglycerol-3P-13-eicose + 0.0005 1-acylglycerol-3P-13-octade + 0.0005 1-acylglycerol-3P-15-tetra + 0.0252 1-acylglycerol-3P-4,7,10,13,16,19-doco + 0.0039 1-acylglycerol-3P-4,7,10,13,16-docosa + 0.0109 1-acylglycerol-3P-5,8,11,14,17-eico + 0.0005 1-acylglycerol-3P-5,8,11-eico + 0.0005 1-acylglycerol-3P-5-tetrade + 0.0005 1-acylglycerol-3P-6,9,12,15,18,21-tetra + 0.0005 1-acylglycerol-3P-6,9,12,15,18-tetraco + 0.0026 1-acylglycerol-3P-6,9,12,15-octa + 0.0005 1-acylglycerol-3P-6,9-octa + 0.0056 1-acylglycerol-3P-7,10,13,16,19-docosa + 0.0011 1-acylglycerol-3P-7,10,13,16-docosa + 0.0105 1-acylglycerol-3P-7-hexade + 0.0005 1-acylglycerol-3P-7-octade + 0.0005 1-acylglycerol-3P-7-tetrade + 0.0178 1-acylglycerol-3P-8,11,14,17-eico + 0.0005 1-acylglycerol-3P-8,11-eico + 0.0005 1-acylglycerol-3P-9,12,15,18,21-tetra + 0.0005 1-acylglycerol-3P-9,12,15,18-tetraco + 0.0005 1-acylglycerol-3P-9-eicose + 0.0005 1-acylglycerol-3P-9-heptade + 0.0005 1-acylglycerol-3P-9-octade + 0.0005 1-acylglycerol-3P-9-tetrade + 0.0709 1-acylglycerol-3P-arach + 0.0271 1-acylglycerol-3P-cis-vac + 0.0228 1-acylglycerol-3P-dihomo-gamma + 0.0005 1-acylglycerol-3P-docosa + 0.0005 1-acylglycerol-3P-eico + 0.0036 1-acylglycerol-3P-gamma-lin + 0.0005 1-acylglycerol-3P-heneico + 0.0005 1-acylglycerol-3P-heptade + 0.0005 1-acylglycerol-3P-hexacosa + 0.0005 1-acylglycerol-3P-hexecose + 0.0005 1-acylglycerol-3P-laur + 0.2479 1-acylglycerol-3P-lin + 0.0047 1-acylglycerol-3P-linolen + 0.0054 1-acylglycerol-3P-myrist + 0.0005 1-acylglycerol-3P-nanode + 0.1143 1-acylglycerol-3P-ol + 0.2781 1-acylglycerol-3P-palm + 0.0005 1-acylglycerol-3P-palmn + 0.0005 1-acylglycerol-3P-pentade + 0.1271 1-acylglycerol-3P-stea + 0.0005 1-acylglycerol-3P-tetraco + 0.0005 1-acylglycerol-3P-trico + 0.0005 1-acylglycerol-3P-tridec -> 1-acylglycerol-3P-LD-PC pool (liver tissue) | cytosol | - | - | 16137924
HMR_0557 | 0.0005 1-acylglycerol-3P-10,13,16,19-doco + 0.0005 1-acylglycerol-3P-10,13,16-docosa + 0.0005 1-acylglycerol-3P-10-heptade + 0.0005 1-acylglycerol-3P-11,14,17-eico + 0.0005 1-acylglycerol-3P-11,14-eicosa + 0.0005 1-acylglycerol-3P-11-docose + 0.0005 1-acylglycerol-3P-11-eico + 0.0005 1-acylglycerol-3P-12,15,18,21-tetra + 0.0005 1-acylglycerol-3P-13,16,19-doco + 0.0005 1-acylglycerol-3P-13,16-docosa + 0.0005 1-acylglycerol-3P-13-docose + 0.0005 1-acylglycerol-3P-13-eicose + 0.0005 1-acylglycerol-3P-13-octade + 0.0005 1-acylglycerol-3P-15-tetra + 0.0459 1-acylglycerol-3P-4,7,10,13,16,19-doco + 0.0052 1-acylglycerol-3P-4,7,10,13,16-docosa + 0.0221 1-acylglycerol-3P-5,8,11,14,17-eico + 0.0005 1-acylglycerol-3P-5,8,11-eico + 0.0005 1-acylglycerol-3P-5-tetrade + 0.0005 1-acylglycerol-3P-6,9,12,15,18,21-tetra + 0.0005 1-acylglycerol-3P-6,9,12,15,18-tetraco + 0.0025 1-acylglycerol-3P-6,9,12,15-octa + 0.0005 1-acylglycerol-3P-6,9-octa + 0.0067 1-acylglycerol-3P-7,10,13,16,19-docosa + 0.0007 1-acylglycerol-3P-7,10,13,16-docosa + 0.0327 1-acylglycerol-3P-7-hexade + 0.0005 1-acylglycerol-3P-7-octade + 0.0005 1-acylglycerol-3P-7-tetrade + 0.0163 1-acylglycerol-3P-8,11,14,17-eico + 0.0005 1-acylglycerol-3P-8,11-eico + 0.0005 1-acylglycerol-3P-9,12,15,18,21-tetra + 0.0005 1-acylglycerol-3P-9,12,15,18-tetraco + 0.0005 1-acylglycerol-3P-9-eicose + 0.0005 1-acylglycerol-3P-9-heptade + 0.0005 1-acylglycerol-3P-9-octade + 0.0005 1-acylglycerol-3P-9-tetrade + 0.2125 1-acylglycerol-3P-arach + 0.0285 1-acylglycerol-3P-cis-vac + 0.0411 1-acylglycerol-3P-dihomo-gamma + 0.0005 1-acylglycerol-3P-docosa + 0.0005 1-acylglycerol-3P-eico + 0.0011 1-acylglycerol-3P-gamma-lin + 0.0005 1-acylglycerol-3P-heneico + 0.0005 1-acylglycerol-3P-heptade + 0.0005 1-acylglycerol-3P-hexacosa + 0.0005 1-acylglycerol-3P-hexecose + 0.0005 1-acylglycerol-3P-laur + 0.1312 1-acylglycerol-3P-lin + 0.0166 1-acylglycerol-3P-linolen + 0.0319 1-acylglycerol-3P-myrist + 0.0005 1-acylglycerol-3P-nanode + 0.0619 1-acylglycerol-3P-ol + 0.1243 1-acylglycerol-3P-palm + 0.0005 1-acylglycerol-3P-palmn + 0.0005 1-acylglycerol-3P-pentade + 0.1983 1-acylglycerol-3P-stea + 0.0005 1-acylglycerol-3P-tetraco + 0.0005 1-acylglycerol-3P-trico + 0.0005 1-acylglycerol-3P-tridec -> 1-acylglycerol-3P-LD-PE pool (liver tissue) | cytosol | - | - | 16137925

Subsystem: Pool reactions